Tetrapisispora_phaffii (Yeast-Species-GEMs, models): Monobactam biosynthesis
Organism: Tetrapisispora phaffii
3 reactions and 3 genes.

1. aspartate kinase, EC 2.7.2.4
   ATP + L-aspartate -> 4-phospho-L-aspartate + ADP  (cytoplasm)
   Genes: HOM3 [G8BRA0_TETPH]
   KEGG R00480; MetaNetX MNXR96085

2. aspartate-semialdehyde dehydrogenase, EC 1.2.1.11
   4-phospho-L-aspartate + H+ + NADPH -> L-aspartate 4-semialdehyde + NADP(+) + phosphate  (cytoplasm)
   Genes: HOM2 [G8BMV3_TETPH]
   KEGG R02291; MetaNetX MNXR96039

3. sulfate adenylyltransferase, EC 2.7.7.4
   ATP + H+ + sulphate -> 5'-adenylyl sulfate + diphosphate  (cytoplasm)
   Genes: MET3 [G8BNS0_TETPH]
   KEGG R00529; MetaNetX MNXR104240